Coenzyme A biosynthesis in Candidatus Liberibacter americanus str. Sao Paulo

Class: Cofactor biosynthesis. Proteins placed by automatic annotation (unreviewed entries).

Sub-pathway: CoA from (R)-pantothenate
Step 1 of 5: pantothenate kinase (EC 2.7.1.33). Genes: coaA (lam_636, U6B8C0)
  (R)-pantothenate + ATP = (R)-4'-phosphopantothenate + ADP + H(+) [RHEA:16373]
Step 3 of 5: phosphopantothenoylcysteine decarboxylase (EC 4.1.1.36); phosphopantothenate--cysteine ligase (CTP) (EC 6.3.2.5). Genes: dfp (lam_763, U6B8B1)
  N-[(R)-4-phosphopantothenoyl]-L-cysteine + H(+) = (R)-4'-phosphopantetheine + CO2 [RHEA:16793]
  (R)-4'-phosphopantothenate + L-cysteine + CTP = N-[(R)-4-phosphopantothenoyl]-L-cysteine + CMP + diphosphate + H(+) [RHEA:19397]
Step 4 of 5: pantetheine-phosphate adenylyltransferase (EC 2.7.7.3). Genes: coaD (lam_425, U6B5A9)
  (R)-4'-phosphopantetheine + ATP + H(+) = 3'-dephospho-CoA + diphosphate [RHEA:19801]
Step 5 of 5: dephospho-CoA kinase (EC 2.7.1.24). Genes: coaE (lam_141, U6B3K3)
  3'-dephospho-CoA + ATP = ADP + CoA + H(+) [RHEA:18245]
